Pathway: Degradation of flavonoids - Streptomyces bingchenggensis
KEGG pathway sbh00946
Organism: Streptomyces bingchenggensis (Prokaryotes > Bacteria > Actinomycetota > Streptomyces)
Projected from a reference pathway through KEGG orthologs, so not all of it need apply to this organism.
Class: Metabolism > Biosynthesis of other secondary metabolites

Flavonoids are polyphenolic compounds with the C6-C3-C6 skeleton structure. Natural flavonoids, including their O-glycoside and C-glycoside forms, are synthesized as plant secondary metabolites and thus ubiquitously found in foods of plant origin. Because of the potential health benefits of dietary flavonoids, there has been much interest in characterizing the involvement of gut microbiome and identifying key metabolites and their interactions. For example, equol metabolized from soy products is known to have estrogenic activity.

## Reactions
  Daidzin => Daidzein. Daidzin + H2O <=> Daidzein + beta-D-Glucose (R13051, EC 3.2.1.21). Catalysed by beta-glucosidase: SBI_03425, SBI_07447, SBI_09785, SBI_09920, SBI_09979, SBI_00278, SBI_08860; beta-glucosidase: bga3 (SBI_00586), bga15 (SBI_09376), bga12 (SBI_06890).
  Genistin => Genistein. Genistin + H2O <=> Genistein + beta-D-Glucose (R13052, EC 3.2.1.21). Catalysed by beta-glucosidase: SBI_03425, SBI_07447, SBI_09785, SBI_09920, SBI_09979, SBI_00278, SBI_08860; beta-glucosidase: bga3, bga15, bga12.
  Rutin => Isoquercitrin. Rutin + H2O <=> Isoquercitrin + beta-L-Rhamnose (R13063, EC 3.2.1.40). Catalysed by alpha-L-rhamnosidase: SBI_02154, SBI_03005, SBI_00791, SBI_09064, SBI_00764.
  Isoquercitrin => Quercetin. Isoquercitrin + H2O <=> Quercetin + beta-D-Glucose (R13065, EC 3.2.1.21). Catalysed by beta-glucosidase: SBI_03425, SBI_07447, SBI_09785, SBI_09920, SBI_09979, SBI_00278, SBI_08860; beta-glucosidase: bga3, bga15, bga12.
  Naringin => Naringenin 7-O-beta-D-glucoside. Naringin + H2O <=> Naringenin 7-O-beta-D-glucoside + beta-L-Rhamnose (R13064, EC 3.2.1.40). Catalysed by alpha-L-rhamnosidase: SBI_02154, SBI_03005, SBI_00791, SBI_09064, SBI_00764.
  Naringenin 7-O-beta-D-glucoside => Naringenin. Naringenin 7-O-beta-D-glucoside + H2O <=> Naringenin + beta-D-Glucose (R13081, EC 3.2.1.21). Catalysed by beta-glucosidase: SBI_03425, SBI_07447, SBI_09785, SBI_09920, SBI_09979, SBI_00278, SBI_08860; beta-glucosidase: bga3, bga15, bga12.
